Organism: Davidia involucrata
Source: MapMan bin assignment (PLAZA 5.0)

Genes assigned to this bin (1):
- Dinv23518

MapMan bin: Vesicle trafficking > post-Golgi trafficking > clathrin coated vesicle (CCV) machinery > AP-3 cargo adaptor complex > small subunit sigma (AP3S)
Identifier: 22.3.1.4.4
Parent bin: Vesicle trafficking > post-Golgi trafficking > clathrin coated vesicle (CCV) machinery > AP-3 cargo adaptor complex
